One subsystem of Path2Models BMID000000142117, a genome-scale metabolic model of Plasmodium cynomolgi strain B: 12 reactions and 12 genes.
The model assigns no subsystems; reactions are grouped by the KEGG pathway of their KEGG reaction, so a group may be only a fragment of its pathway. Arrows are two-way because the pipeline did not curate directions.

reaction | equation | compartment | EC | gene rule | PMID
Acetyl-CoA:acetyl-CoA C-acetyltransferase | CoA + acetoacetyl-CoA(4-) ⇌ 2 acetyl-CoA(4-) | intracellular | 2.3.1.16, 2.3.1.9 | PCYB_126420 | -
R07603 | 2 H(+) + (S)-3-methyl-2-oxovalerate + Thiamine diphosphate ⇌ CO(2) + 2-Methyl-1-hydroxybutyl-TPP | intracellular | 1.2.4.4 | PCYB_103700 or PCYB_142210 or PCYB_052600 or PCYB_084550 or PCYB_145780 | -
R07604 | H(+) + [Dihydrolipoyllysine-residue (2-methylpropanoyl)transferase] S-(2-methylbutanoyl)dihydrolipoyllysine + Thiamine diphosphate ⇌ 2-Methyl-1-hydroxybutyl-TPP + Enzyme N6-(lipoyl)lysine | intracellular | 1.2.4.4 | PCYB_103700 or PCYB_142210 or PCYB_052600 or PCYB_084550 or PCYB_145780 | -
enzyme N6-(dihydrolipoyl)lysine:NAD+ oxidoreductase | H(+) + NADH(2-) + Enzyme N6-(lipoyl)lysine ⇌ dihydrolipoylprotein + NAD(+) | intracellular | 1.8.1.4 | PCYB_052600 or PCYB_145780 or PCYB_052050 or PCYB_142990 or PCYB_084550 or PCYB_103700 or PCYB_142210 or PCYB_061510 or PCYB_093050 or PCYB_126870 | -
(S)-2-methylbutanoyl-CoA:enzyme N6-(dihydrolipoyl)lysine S-(2-methylbutanoyl)transferase | dihydrolipoylprotein + 2-methylbutanoyl-CoA ⇌ CoA + [Dihydrolipoyllysine-residue (2-methylpropanoyl)transferase] S-(2-methylbutanoyl)dihydrolipoyllysine | intracellular | 2.3.1.168 | PCYB_084550 or PCYB_052600 or PCYB_103700 or PCYB_142210 or PCYB_145780 | -
2-methylpropanoyl-CoA:enzyme N6-(dihydrolipoyl)lysine S-(2-methylpropanoyl)transferase | dihydrolipoylprotein + isobutyryl-CoA ⇌ CoA + [Dihydrolipoyllysine-residue (2-methylpropanoyl)transferase] S-(2-methylpropanoyl)dihydrolipoyllysine | intracellular | 2.3.1.168 | PCYB_084550 | -
R07600 | H(+) + [Dihydrolipoyllysine-residue (2-methylpropanoyl)transferase] S-(2-methylpropanoyl)dihydrolipoyllysine + Thiamine diphosphate ⇌ 2-Methyl-1-hydroxypropyl-TPP + Enzyme N6-(lipoyl)lysine | intracellular | 1.2.4.4 | PCYB_103700 or PCYB_142210 | -
R07599 | 2 H(+) + 3-methyl-2-oxobutanoate + Thiamine diphosphate ⇌ CO(2) + 2-Methyl-1-hydroxypropyl-TPP | intracellular | 1.2.4.4 | PCYB_103700 or PCYB_142210 | -
R07601 | 2 H(+) + 4-methyl-2-oxopentanoate + Thiamine diphosphate ⇌ CO(2) + 3-Methyl-1-hydroxybutyl-TPP | intracellular | 1.2.4.4 | PCYB_103700 or PCYB_142210 | -
R07602 | H(+) + [Dihydrolipoyllysine-residue (2-methylpropanoyl)transferase] S-(3-methylbutanoyl)dihydrolipoyllysine + Thiamine diphosphate ⇌ 3-Methyl-1-hydroxybutyl-TPP + Enzyme N6-(lipoyl)lysine | intracellular | 1.2.4.4 | PCYB_103700 or PCYB_142210 | -
3-methylbutanoyl-CoA:enzyme N6-(dihydrolipoyl)lysine S-(3-methylbutanoyl)transferase | dihydrolipoylprotein + isovaleryl-CoA ⇌ CoA + [Dihydrolipoyllysine-residue (2-methylpropanoyl)transferase] S-(3-methylbutanoyl)dihydrolipoyllysine | intracellular | 2.3.1.168 | PCYB_084550 | -
(S)-3-Hydroxyisobutyryl-CoA hydrolase | H2O + (S)-3-hydroxyisobutyryl-CoA ⇌ H(+) + CoA + 3-hydroxy-2-isobutyrate | intracellular | 3.1.2.4 | PCYB_146570 | -

Genes: PCYB_052600, PCYB_145780, PCYB_052050, PCYB_142990, PCYB_084550, PCYB_103700, PCYB_142210, PCYB_061510, PCYB_093050, PCYB_126870, PCYB_126420, PCYB_146570

Subsystem: Valine, leucine and isoleucine degradation